A KEGG organism pathway
Organism: Aceticella autotrophica (Prokaryotes > Bacteria > Clostridia > Aceticella)
Genes are placed on KEGG's reference pathway by orthology. The organism may not use every step.
Only part of this genome's gene assignments is listed here.

## Reaction sequence 1
1) 5-(2-Hydroxyethyl)-4-methylthiazole => 4-Methyl-5-(2-phosphooxyethyl)thiazole. ATP + 5-(2-Hydroxyethyl)-4-methylthiazole <=> ADP + 4-Methyl-5-(2-phosphooxyethyl)thiazole (R04448, EC 2.7.1.50). Catalysed by hydroxyethylthiazole kinase: thiM (ACETAC_09695).
2) New starting compound: 4-Amino-5-hydroxymethyl-2-methylpyrimidine => 4-Amino-2-methyl-5-(phosphooxymethyl)pyrimidine. ATP + 4-Amino-5-hydroxymethyl-2-methylpyrimidine <=> ADP + 4-Amino-2-methyl-5-(phosphooxymethyl)pyrimidine (R03471, EC 2.7.1.49). Catalysed by hydroxymethylpyrimidine/phosphomethylpyrimidine kinase: thiD (ACETAC_02760).
3) 4-Amino-2-methyl-5-(phosphooxymethyl)pyrimidine => 4-Amino-5-hydroxymethyl-2-methylpyrimidine diphosphate. ATP + 4-Amino-2-methyl-5-(phosphooxymethyl)pyrimidine <=> ADP + 4-Amino-5-hydroxymethyl-2-methylpyrimidine diphosphate (R04509, EC 2.7.4.7). Catalysed by hydroxymethylpyrimidine/phosphomethylpyrimidine kinase: thiD.
4) 4-Amino-5-hydroxymethyl-2-methylpyrimidine diphosphate + 4-Methyl-5-(2-phosphooxyethyl)thiazole => Thiamin monophosphate. 4-Amino-5-hydroxymethyl-2-methylpyrimidine diphosphate + 4-Methyl-5-(2-phosphooxyethyl)thiazole <=> Diphosphate + Thiamin monophosphate (R03223, EC 2.5.1.3). Catalysed by thiamine-phosphate pyrophosphorylase: thiE (ACETAC_08280).

## Reaction sequence 2 (genes listed for only part of it)
1) Sulfur-carrier protein => Adenylyl-[sulfur-carrier protein]. Reaction R07459.
2) Adenylyl-[sulfur-carrier protein] => Thiocarboxy-[sulfur-carrier protein]. [Enzyme]-S-sulfanylcysteine + Adenylyl-[sulfur-carrier protein] + Reduced acceptor <=> AMP + Thiocarboxy-[sulfur-carrier protein] + [Enzyme]-cysteine + Acceptor (R07461, EC 2.8.1.4). Catalysed by tRNA uracil 4-sulfurtransferase: thiI (ACETAC_03245).
3) New starting compound: L-Tyrosine => Iminoglycine. L-Tyrosine + S-Adenosyl-L-methionine + Reduced acceptor <=> Iminoglycine + 4-Cresol + 5'-Deoxyadenosine + L-Methionine + Acceptor (R10246, EC 4.1.99.19). Catalysed by 2-iminoacetate synthase: hydG (ACETAC_07945), thiH (ACETAC_08285).
4) 1-Deoxy-D-xylulose 5-phosphate + Iminoglycine + Thiocarboxy-[sulfur-carrier protein] => 2-[(2R,5Z)-2-Carboxy-4-methylthiazol-5(2H)-ylidene]ethyl phosphate. 1-Deoxy-D-xylulose 5-phosphate + Iminoglycine + Thiocarboxy-[sulfur-carrier protein] <=> 2-[(2R,5Z)-2-Carboxy-4-methylthiazol-5(2H)-ylidene]ethyl phosphate + Sulfur-carrier protein + 2 H2O (R10247, EC 2.8.1.10). Catalysed by thiazole synthase: ACETAC_08290.
5) 2-[(2R,5Z)-2-Carboxy-4-methylthiazol-5(2H)-ylidene]ethyl phosphate => 2-(2-Carboxy-4-methylthiazol-5-yl)ethyl phosphate. Reaction R09977.
6) New starting compound: Aminoimidazole ribotide => 4-Amino-2-methyl-5-(phosphooxymethyl)pyrimidine. Aminoimidazole ribotide + S-Adenosyl-L-methionine <=> 4-Amino-2-methyl-5-(phosphooxymethyl)pyrimidine + 5'-Deoxyadenosine + L-Methionine + Formate + CO (R03472, EC 4.1.99.17). Catalysed by phosphomethylpyrimidine synthase: thiC (ACETAC_07935).
7) 4-Amino-2-methyl-5-(phosphooxymethyl)pyrimidine => 4-Amino-5-hydroxymethyl-2-methylpyrimidine diphosphate. Reaction R04509 (thiD), as in step 3 of reaction sequence 1.
8) 4-Amino-5-hydroxymethyl-2-methylpyrimidine diphosphate + 2-(2-Carboxy-4-methylthiazol-5-yl)ethyl phosphate => Thiamin monophosphate. 4-Amino-5-hydroxymethyl-2-methylpyrimidine diphosphate + 2-(2-Carboxy-4-methylthiazol-5-yl)ethyl phosphate <=> Thiamin monophosphate + Diphosphate + CO2 (R10712, EC 2.5.1.3). Catalysed by thiamine-phosphate pyrophosphorylase: thiE.
9) Thiamin monophosphate => Thiamin diphosphate. Reaction R00617.

## Further reactions
* Thiamin monophosphate => Thiamine. Thiamin monophosphate + H2O <=> Thiamine + Orthophosphate (R02135, EC 3.1.3.1, 3.1.3.100). Catalysed by alkaline phosphatase: ACETAC_01655; ribosome biogenesis GTPase / thiamine phosphate phosphatase: rsgA (ACETAC_07070).
* Thiamine => Thiamin diphosphate. ATP + Thiamine <=> AMP + Thiamin diphosphate (R00619, EC 2.7.6.2). Catalysed by thiamine pyrophosphokinase: ACETAC_07060.
* Thiamin diphosphate => Thiamin monophosphate. Thiamin diphosphate + H2O <=> Thiamin monophosphate + Orthophosphate (R00615, EC 3.6.1.-). Catalysed by ribosome biogenesis GTPase / thiamine phosphate phosphatase: rsgA.
* Thiamin diphosphate => Thiamin triphosphate. Thiamin diphosphate + ADP <=> Thiamin triphosphate + AMP (R11319, EC 2.7.4.3). Catalysed by adenylate kinase: ACETAC_09865.
* D-Glyceraldehyde 3-phosphate + Pyruvate => 1-Deoxy-D-xylulose 5-phosphate. Pyruvate + D-Glyceraldehyde 3-phosphate <=> 1-Deoxy-D-xylulose 5-phosphate + CO2 (R05636, EC 2.2.1.7). Catalysed by 1-deoxy-D-xylulose-5-phosphate synthase: ACETAC_06160.
* [Enzyme]-cysteine + L-Cysteine => [Enzyme]-S-sulfanylcysteine. [Enzyme]-cysteine + L-Cysteine <=> [Enzyme]-S-sulfanylcysteine + L-Alanine (R07460, EC 2.8.1.7). Catalysed by cysteine desulfurase: ACETAC_03240, nifS (ACETAC_06435).

The pathway described above: Thiamine metabolism - Aceticella autotrophica
KEGG pathway aaut00730
Class: Metabolism > Metabolism of cofactors and vitamins

## Modules complete in this genome
* Thiamine salvage pathway, HMP/HET => TMP (M00899)
